Pathway: Exopolysaccharide biosynthesis - Serratia ureilytica
KEGG pathway suri00543
Organism: Serratia ureilytica (Prokaryotes > Bacteria > Enterobacteria > Serratia)
The steps and any description are KEGG's general ones. This genome's genes are matched to them by orthology.
Class: Metabolism > Glycan biosynthesis and metabolism

Genes
- wecA (J0X03_09465): UDP-N-acetylglucosamine--undecaprenyl-phosphate N-acetylglucosaminephosphotransferase [K02851; EC 2.7.8.33, 2.7.8.35]
- wecA (J0X03_23230): UDP-N-acetylglucosamine--undecaprenyl-phosphate N-acetylglucosaminephosphotransferase [K02851; EC 2.7.8.33, 2.7.8.35]
- rffM (J0X03_23175): lipopolysaccharide N-acetylmannosaminouronosyltransferase [K02852; EC 2.4.1.180]
- J0X03_23185: TDP-N-acetylfucosamine:lipid II N-acetylfucosaminyltransferase [K12582; EC 2.4.1.325]
- cysE (J0X03_00290): serine O-acetyltransferase [K00640; EC 2.3.1.30]
- J0X03_15895: polysaccharide pyruvyl transferase family protein [K13665]
